Lipid IV(A) biosynthesis in Acetobacter vaccinii

Class: Glycolipid biosynthesis. Proteins placed by automatic annotation (unreviewed entries).

Sub-pathway: lipid IV(A) from (3R)-3-hydroxytetradecanoyl-[acyl-carrier-protein] and UDP-N-acetyl-alpha-D-glucosamine
Step 2 of 6: UDP-3-O-acyl-N-acetylglucosamine deacetylase (EC 3.5.1.108). Genes: lpxC (FLP30_08370, A0A5C1YS09)
  a UDP-3-O-[(3R)-3-hydroxyacyl]-N-acetyl-alpha-D-glucosamine + H2O = a UDP-3-O-[(3R)-3-hydroxyacyl]-alpha-D-glucosamine + acetate [RHEA:67816]
Step 6 of 6: tetraacyldisaccharide 4'-kinase (EC 2.7.1.130). Genes: lpxK (FLP30_12005, A0A5C1YTG2)
  a lipid A disaccharide + ATP = a lipid IVA + ADP + H(+) [RHEA:67840]
